One subsystem of EMBL GEMs Caenispirillum salinarum AK4, a genome-scale metabolic model of Caenispirillum salinarum AK4: 3 reactions and 5 genes.
The model file names no subsystems; reactions are grouped by the subsystem or pathway that their identifiers have in BiGG, VMH, KEGG or MetaCyc, so a group may be only a fragment of its pathway.

1. Glycerol-3-phosphate dehydrogenase (FAD), EC 1.1.99.5
   FAD + Glycerol 3-phosphate -> Dihydroxyacetone phosphate + FADH2  (cytosol)
   Genes: WP_009538777.1 or WP_009542259.1

2. Pyruvate,phosphate dikinase., EC 2.7.9.1
   ATP + Phosphate + Pyruvate -> AMP + H+ + Phosphoenolpyruvate + Diphosphate  (cytosol)
   Genes: WP_009541161.1

3. Ribulose-bisphosphate carboxylase, EC 4.1.1.39
   CO2 + H2O + D-Ribulose 1,5-bisphosphate -> 2 3-Phospho-D-glycerate + 2 H+  (cytosol)
   Genes: WP_009540808.1 and WP_009540809.1

Subsystem: Central Metabolism